Respiratory complex II (succinate dehydrogenase) in Populus trichocarpa

Organism: Populus trichocarpa. PlantSEED functional roles with their genes and reactions; genes were assigned by protein similarity to curated Arabidopsis enzymes.

Succinate dehydrogenase (ubiquinone) cytochrome b560 subunit SDH3/SDHC
  genes: Potri.001G285100, Potri.015G078000
  Succinate + Ubiquinone-8 => Fumarate + Ubiquinol-8
Succinate dehydrogenase (ubiquinone) flavoprotein subunit SDH1/SDHA (EC 1.3.5.1)
  genes: Potri.005G123900, Potri.007G026400
  Succinate + Ubiquinone-8 => Fumarate + Ubiquinol-8
Succinate dehydrogenase (ubiquinone) iron-sulfur subunit SDH2/SDHB (EC 1.3.5.1)
  genes: Potri.001G338400
  Succinate + Ubiquinone-8 => Fumarate + Ubiquinol-8
Succinate dehydrogenase (ubiquinone) plant-specific subunit SDH5
  genes: Potri.014G032400
  Succinate + Ubiquinone-8 => Fumarate + Ubiquinol-8
Succinate dehydrogenase (ubiquinone) plant-specific subunit SDH6
  genes: Potri.009G001100
  Succinate + Ubiquinone-8 => Fumarate + Ubiquinol-8
Succinate dehydrogenase (ubiquinone) plant-specific subunit SDH7
  genes: Potri.012G077101, Potri.015G072100
  Succinate + Ubiquinone-8 => Fumarate + Ubiquinol-8
Succinate dehydrogenase (ubiquinone) plant-specific subunit SDH8
  genes: Potri.014G095901
  Succinate + Ubiquinone-8 => Fumarate + Ubiquinol-8

Class: Energy

MetaCyc pathways covered: aerobic respiration I (cytochrome c); aerobic respiration III (alternative oxidase pathway)